A KEGG organism pathway
Organism: Saccharothrix sp. 6-C (Prokaryotes > Bacteria > Actinomycetota > Saccharothrix)
Derived from the reference map by orthology, which does not show that the pathway is active here.
Only part of this genome's gene assignments is listed here.

Genes
ligA (IOD16_21850): DNA ligase (NAD+) [K01972; EC 6.5.1.2]
ligA (IOD16_30035): DNA ligase (NAD+) [K01972; EC 6.5.1.2]
dnaB (IOD16_36300): replicative DNA helicase [K02314; EC 5.6.2.3]
IOD16_04395: DNA primase [K02316; EC 2.7.7.101]
polA (IOD16_27515): DNA polymerase I [K02335; EC 2.7.7.7]
dnaE (IOD16_28455): DNA polymerase III subunit alpha [K02337; EC 2.7.7.7]
dnaN (IOD16_36615): DNA polymerase III subunit beta [K02338; EC 2.7.7.7]
dnaN (IOD16_38085): DNA polymerase III subunit beta [K02338; EC 2.7.7.7]
IOD16_04000: DNA polymerase III subunit delta [K02340; EC 2.7.7.7]
rnhA (IOD16_27220): ribonuclease HI [K03469; EC 3.1.26.4]

The pathway described above: DNA replication - Saccharothrix sp. 6-C
KEGG pathway sacx03030
Class: Genetic Information Processing > Replication and repair

A complex network of interacting proteins and enzymes is required for DNA replication. Generally, DNA replication follows a multistep enzymatic pathway. At the DNA replication fork, a DNA helicase (DnaB or MCM complex) precedes the DNA synthetic machinery and unwinds the duplex parental DNA in cooperation with the SSB or RPA. On the leading strand, replication occurs continuously in a 5 to 3 direction, whereas on the lagging strand, DNA replication occurs discontinuously by synthesis and joining of short Okazaki fragments. In prokaryotes, the leading strand replication apparatus consists of a DNA polymerase (pol III core), a sliding clamp (beta), and a clamp loader (gamma delta complex). The DNA primase (DnaG) is needed to form RNA primers. Normally, during replication of the lagging-strand DNA template, an RNA primer is removed either by an RNase H or by the 5 to 3 exonuclease activity of DNA pol I, and the DNA ligase joins the Okazaki fragments. In eukaryotes, three DNA polymerases (alpha, delta, and epsilon) have been identified. DNA primase forms a permanent complex with DNA polymerase alpha. PCNA and RFC function as a clamp and a clamp loader. FEN 1 and RNase H1 remove the RNA from the Okazaki fragments and DNA ligase I joins the DNA.
